Multi-process regulation > phosphatidylinositol and inositol phosphate system > degradation
Actinidia chinensis, MapMan bin assignment (PLAZA 5.0)

Identifier: 27.5.2
Parent bin: Multi-process regulation > phosphatidylinositol and inositol phosphate system
Child terms with annotated genes: Multi-process regulation > phosphatidylinositol and inositol phosphate system > degradation > myo-inositol-1-phosphate phosphatase (2); Multi-process regulation > phosphatidylinositol and inositol phosphate system > degradation > inositol-phosphate monophosphatase (IMPL) (1); Multi-process regulation > phosphatidylinositol and inositol phosphate system > degradation > inositol-polyphosphate 1-phosphatase (SAL) (1); Multi-process regulation > phosphatidylinositol and inositol phosphate system > degradation > 5-phosphatase activities (22); Multi-process regulation > phosphatidylinositol and inositol phosphate system > degradation > phosphoinositide 3-phosphatase (PTEN) (2); Multi-process regulation > phosphatidylinositol and inositol phosphate system > degradation > phosphatidylinositol 3-phosphate phosphatase (MTM) (1); Multi-process regulation > phosphatidylinositol and inositol phosphate system > degradation > SAC phosphoinositide phosphatase activities (10); Multi-process regulation > phosphatidylinositol and inositol phosphate system > degradation > phosphatidylinositol phospholipase C (PI-PLC) (8)

Multi-process regulation > phosphatidylinositol and inositol phosphate system > degradation > myo-inositol-1-phosphate phosphatase (2):
Actinidia39274, Actinidia11890

Multi-process regulation > phosphatidylinositol and inositol phosphate system > degradation > inositol-phosphate monophosphatase (IMPL) (1):
- Actinidia33655

Multi-process regulation > phosphatidylinositol and inositol phosphate system > degradation > inositol-polyphosphate 1-phosphatase (SAL) (1):
- Actinidia01386

Multi-process regulation > phosphatidylinositol and inositol phosphate system > degradation > 5-phosphatase activities (22):
Actinidia00787, Actinidia02724, Actinidia03390, Actinidia04742, Actinidia07062, Actinidia08480, Actinidia09116, Actinidia09232, Actinidia10884, Actinidia15291, Actinidia15661, Actinidia18401, Actinidia19652, Actinidia19760, Actinidia23530, Actinidia24913, Actinidia25948, Actinidia28872, Actinidia29556, Actinidia36947, Actinidia37236, Actinidia40131

Multi-process regulation > phosphatidylinositol and inositol phosphate system > degradation > phosphoinositide 3-phosphatase (PTEN) (2):
- Actinidia00422
- Actinidia17573

Multi-process regulation > phosphatidylinositol and inositol phosphate system > degradation > phosphatidylinositol 3-phosphate phosphatase (MTM) (1):
- Actinidia18569

Multi-process regulation > phosphatidylinositol and inositol phosphate system > degradation > SAC phosphoinositide phosphatase activities (10):
Actinidia35139 Actinidia39616 Actinidia22904 Actinidia21821 Actinidia18883 Actinidia29090 Actinidia18410 Actinidia24439 Actinidia26004 Actinidia11573

Multi-process regulation > phosphatidylinositol and inositol phosphate system > degradation > phosphatidylinositol phospholipase C (PI-PLC) (8):
Actinidia00949 Actinidia11585 Actinidia33926 Actinidia12915 Actinidia34454 Actinidia23887 Actinidia13937 Actinidia23233
